Organism: Balearica regulorum gibbericeps. Proteins placed by automatic annotation (unreviewed entries).

Member. Genes: N312_02444 (A0A087V964)
  (9Z,12Z)-octadecadienoate + AH2 + O2 = (9R)-hydroxy-(10E,12Z)-octadecadienoate + A + H2O [RHEA:75447]
  (9Z,12Z)-octadecadienoate + AH2 + O2 = (9S)-hydroxy-(10E,12Z)-octadecadienoate + A + H2O [RHEA:75459]
  (9Z,12Z)-octadecadienoate + AH2 + O2 = (13S)-hydroxy-(9Z,11E)-octadecadienoate + A + H2O [RHEA:75451]
  (9Z,12Z)-octadecadienoate + AH2 + O2 = (13R)-hydroxy-(9Z,11E)-octadecadienoate + A + H2O [RHEA:75455]
Other members. Genes: N312_05713 (A0A087V6X9)

Pathway: prostaglandin biosynthesis (lipid metabolism) in Balearica regulorum gibbericeps.
